16bestgem Nannochloropsis gaditana: NADH repair (prokaryotes)
Organism: Microchloropsis gaditana
3 reactions and 3 genes.

1. RXN-12753
   NADH + H2O -> (S)-NADHX  (cytosol)

2. RXN-12754
   NADH + H2O -> (R)-NADHX  (cytosol)

3. (6R)-6beta-hydroxy-1,4,5,6-tetrahydronicotinamide-adenine-dinucleotide 6-epimerase (RXN-12752)
   (R)-NADHX -> (S)-NADHX  (cytosol)
   Genes: (Naga_100017g12) or (Naga_100044g35) or (Naga_100049g28)